Organism: Collybiopsis confluens. Proteins placed by automatic annotation (unreviewed entries).

Sub-pathway: L-alanine and anthranilate from L-kynurenine
Step 1 of 1: kynureninase (EC 3.7.1.3). Genes: BNA5 (D9757_002003, A0A8H5HXQ5)
  L-kynurenine + H2O = anthranilate + L-alanine + H(+) [RHEA:16813]
  3-hydroxy-L-kynurenine + H2O = 3-hydroxyanthranilate + L-alanine + H(+) [RHEA:25143]

Pathway: L-kynurenine degradation (amino-acid degradation) in Collybiopsis confluens.
